GMP biosynthesis via salvage pathway in Epibacterium ulvae

Class: Purine metabolism. Proteins placed by automatic annotation (unreviewed entries).

Sub-pathway: GMP from guanine
Step 1 of 1: hypoxanthine phosphoribosyltransferase (EC 2.4.2.8); xanthine phosphoribosyltransferase (EC 2.4.2.22). Genes: gpt (SAMN04488118_10392, A0A1G5Q7I3)
  GMP + diphosphate = guanine + 5-phospho-alpha-D-ribose 1-diphosphate [RHEA:25424]
  IMP + diphosphate = hypoxanthine + 5-phospho-alpha-D-ribose 1-diphosphate [RHEA:17973]
  XMP + diphosphate = xanthine + 5-phospho-alpha-D-ribose 1-diphosphate [RHEA:10800]
